MapMan bin: RNA processing > RNA modification > rRNA/tRNA methylation > C/D small nucleolar ribonucleoprotein (snoRNP) rRNA methylation complex
Species: Arabidopsis thaliana
Database: MapMan bin assignment (Mercator4 X4, Ensembl Plants 39)
Identifier: 16.7.7.5
Parent bin: RNA processing > RNA modification > rRNA/tRNA methylation
Child terms with annotated genes: RNA processing > RNA modification > rRNA/tRNA methylation > C/D small nucleolar ribonucleoprotein (snoRNP) rRNA methylation complex > Nop1/fibrillarin methyltransferase component (2); RNA processing > RNA modification > rRNA/tRNA methylation > C/D small nucleolar ribonucleoprotein (snoRNP) rRNA methylation complex > Nop56 snoRNP scaffold component (2); RNA processing > RNA modification > rRNA/tRNA methylation > C/D small nucleolar ribonucleoprotein (snoRNP) rRNA methylation complex > Nop58 snoRNP scaffold component (2); RNA processing > RNA modification > rRNA/tRNA methylation > C/D small nucleolar ribonucleoprotein (snoRNP) rRNA methylation complex > Snu13 component (3); RNA processing > RNA modification > rRNA/tRNA methylation > C/D small nucleolar ribonucleoprotein (snoRNP) rRNA methylation complex > NUFIP assembly factor (1)

RNA processing > RNA modification > rRNA/tRNA methylation > C/D small nucleolar ribonucleoprotein (snoRNP) rRNA methylation complex > Nop1/fibrillarin methyltransferase component (2):
- AT5G52490 (Fibrillarin family protein)
- FIB1 (fibrillarin 1)

RNA processing > RNA modification > rRNA/tRNA methylation > C/D small nucleolar ribonucleoprotein (snoRNP) rRNA methylation complex > Nop56 snoRNP scaffold component (2):
- NOP56 (NOP56-like pre RNA processing ribonucleoprotein)
- AT3G12860 (NOP56-like pre RNA processing ribonucleoprotein)

RNA processing > RNA modification > rRNA/tRNA methylation > C/D small nucleolar ribonucleoprotein (snoRNP) rRNA methylation complex > Nop58 snoRNP scaffold component (2):
AT5G27140, AT3G05060

RNA processing > RNA modification > rRNA/tRNA methylation > C/D small nucleolar ribonucleoprotein (snoRNP) rRNA methylation complex > Snu13 component (3):
AT4G22380, AT5G20160, AT4G12600

RNA processing > RNA modification > rRNA/tRNA methylation > C/D small nucleolar ribonucleoprotein (snoRNP) rRNA methylation complex > NUFIP assembly factor (1):
- NUFIP (GATA zinc finger protein)
